One subsystem of EMBL GEMs Pseudonocardia oroxyli CGMCC 4 3143, a genome-scale metabolic model of Pseudonocardia oroxyli CGMCC 4 3143: 50 reactions and 35 genes.
The model file names no subsystems; reactions are grouped by the subsystem or pathway that their identifiers have in BiGG, VMH, KEGG or MetaCyc, so a group may be only a fragment of its pathway.

reaction | equation | compartment | EC | gene rule | PMID
Acyl-CoA dehydrogenase (butanoyl-CoA) | Butanoyl-CoA + Flavin adenine dinucleotide oxidized <=> Crotonoyl-CoA + Flavin adenine dinucleotide reduced | cytosol | 1.3.99.3 | WP_093080368.1 or WP_093083899.1 or WP_093084128.1 or WP_093085174.1 or WP_093085943.1 or WP_093087824.1 or WP_093087830.1 or WP_093089675.1 | -
3-hydroxyacyl-CoA dehydratase (3-hydroxybutanoyl-CoA) | (S)-3-Hydroxybutanoyl-CoA <=> Crotonoyl-CoA + H2O | cytosol | 4.2.1.55 | WP_093074938.1 or WP_093078775.1 or WP_093078948.1 or WP_093081491.1 or WP_093081833.1 or WP_093085970.1 or WP_093086763.1 or WP_093089588.1 | -
Acyl-CoA dehydrogenase (hexanoyl-CoA) | Flavin adenine dinucleotide oxidized + Hexanoyl-CoA (n-C6:0CoA) <=> Flavin adenine dinucleotide reduced + Trans-Hex-2-enoyl-CoA | cytosol | 1.3.99.3 | WP_093080368.1 or WP_093083899.1 or WP_093084128.1 or WP_093085174.1 or WP_093085943.1 or WP_093087824.1 or WP_093087830.1 or WP_093089675.1 | -
3-hydroxyacyl-CoA dehydratase (3-hydroxyhexanoyl-CoA) | (S)-3-Hydroxyhexanoyl-CoA <=> H2O + Trans-Hex-2-enoyl-CoA | cytosol | 4.2.1.74 | WP_093074938.1 or WP_093078775.1 or WP_093078948.1 or WP_093081491.1 or WP_093081833.1 or WP_093085201.1 or WP_093085970.1 or WP_093086288.1 or WP_093086763.1 or WP_093089588.1 | -
Acyl-CoA dehydrogenase (octanoyl-CoA) | Flavin adenine dinucleotide oxidized + Octanoyl-CoA (n-C8:0CoA) <=> Flavin adenine dinucleotide reduced + Trans-Oct-2-enoyl-CoA | cytosol | 1.3.99.3 | WP_093080368.1 or WP_093083899.1 or WP_093084128.1 or WP_093085174.1 or WP_093085943.1 or WP_093087824.1 or WP_093087830.1 | -
3-hydroxyacyl-CoA dehydratase (3-hydroxyoctanoyl-CoA) | (S)-3-Hydroxyoctanoyl-CoA <=> H2O + Trans-Oct-2-enoyl-CoA | cytosol | 4.2.1.74 | WP_093074938.1 or WP_093078775.1 or WP_093078948.1 or WP_093081491.1 or WP_093081833.1 or WP_093085201.1 or WP_093085970.1 or WP_093086288.1 or WP_093086763.1 or WP_093089588.1 | -
Acyl-CoA dehydrogenase (dodecanoyl-CoA) | Dodecanoyl-CoA (n-C12:0CoA) + Flavin adenine dinucleotide oxidized => Trans-Dodec-2-enoyl-CoA + Flavin adenine dinucleotide reduced | cytosol | 1.3.99.3 | WP_093080368.1 or WP_093083899.1 or WP_093084128.1 or WP_093085174.1 or WP_093085943.1 or WP_093087824.1 or WP_093087830.1 | -
3-hydroxyacyl-CoA dehydratase (3-hydroxydodecanoyl-CoA) | (S)-3-Hydroxydodecanoyl-CoA <=> Trans-Dodec-2-enoyl-CoA + H2O | cytosol | 4.2.1.74 | WP_093074938.1 or WP_093078775.1 or WP_093078948.1 or WP_093081491.1 or WP_093081833.1 or WP_093085970.1 or WP_093086763.1 or WP_093089588.1 | -
Acyl-CoA dehydrogenase (tetradecanoyl-CoA) | Flavin adenine dinucleotide oxidized + Tetradecanoyl-CoA (n-C14:0CoA) <=> Flavin adenine dinucleotide reduced + Trans-Tetradec-2-enoyl-CoA | cytosol | 1.3.99.3 | WP_093080368.1 or WP_093083899.1 or WP_093084128.1 or WP_093085174.1 or WP_093085943.1 or WP_093087824.1 or WP_093087830.1 | -
3-cis-2-trans-enoyl-CoA isomerase | Tetradecenoyl-CoA (n-C14:1CoA) <=> Trans-Tetradec-2-enoyl-CoA | cytosol | 5.3.3.8 | WP_093074938.1 or WP_093078948.1 or WP_093081491.1 or WP_093081833.1 or WP_093085970.1 | -
3-hydroxyacyl-CoA dehydratase (3-hydroxytetradecanoyl-CoA) | (S)-3-Hydroxytetradecanoyl-CoA <=> H2O + Trans-Tetradec-2-enoyl-CoA | cytosol | 4.2.1.74 | WP_093074938.1 or WP_093078775.1 or WP_093078948.1 or WP_093081491.1 or WP_093081833.1 or WP_093085201.1 or WP_093085970.1 or WP_093086288.1 or WP_093086763.1 or WP_093089588.1 | -
Acyl-CoA dehydrogenase (octadecanoyl-CoA) | Flavin adenine dinucleotide oxidized + Stearoyl-CoA (n-C18:0CoA) <=> Flavin adenine dinucleotide reduced + Trans-Octadec-2-enoyl-CoA | cytosol | - | WP_093080368.1 or WP_093083899.1 or WP_093084128.1 or WP_093085174.1 or WP_093085943.1 or WP_093087824.1 or WP_093087830.1 | -
3-cis-2-trans-enoyl-CoA isomerase | Octadecenoyl-CoA (n-C18:1CoA) <=> Trans-Octadec-2-enoyl-CoA | cytosol | 5.3.3.8 | WP_093074938.1 or WP_093078948.1 or WP_093081491.1 or WP_093081833.1 or WP_093085970.1 | -
3-hydroxyacyl-CoA dehydratase (3-hydroxyoctadecanoyl-CoA) | (S)-3-Hydroxyoctadecanoyl-CoA <=> H2O + Trans-Octadec-2-enoyl-CoA | cytosol | 4.2.1.134 | WP_093074938.1 or WP_093078775.1 or WP_093078948.1 or WP_093081491.1 or WP_093081833.1 or WP_093085970.1 or WP_093086763.1 or WP_093089588.1 | -
3-cis-2-trans-enoyl-CoA isomerase | Hexadecenoyl-CoA (n-C16:1CoA) <=> Trans-Hexadec-2-enoyl-CoA | cytosol | 5.3.3.8 | WP_093074938.1 or WP_093078948.1 or WP_093081491.1 or WP_093081833.1 or WP_093085970.1 | -
Acyl-CoA dehydrogenase (hexadecanoyl-CoA) | Flavin adenine dinucleotide oxidized + Palmitoyl-CoA (n-C16:0CoA) <=> Flavin adenine dinucleotide reduced + Trans-Hexadec-2-enoyl-CoA | cytosol | 1.3.99.3 | WP_093080368.1 or WP_093083899.1 or WP_093084128.1 or WP_093085174.1 or WP_093085943.1 or WP_093087824.1 or WP_093087830.1 | -
3-hydroxyacyl-CoA dehydratase (3-hydroxyhexadecanoyl-CoA) | (S)-3-Hydroxyhexadecanoyl-CoA <=> H2O + Trans-Hexadec-2-enoyl-CoA | cytosol | 4.2.1.74 | WP_093074938.1 or WP_093078775.1 or WP_093078948.1 or WP_093081491.1 or WP_093081833.1 or WP_093085201.1 or WP_093085970.1 or WP_093086288.1 or WP_093086763.1 or WP_093089588.1 | -
Acetyl-CoA C-acetyltransferase | 2 Acetyl-CoA <=> Acetoacetyl-CoA + Coenzyme A | cytosol | 2.3.1.9 | WP_093077974.1 or WP_093081902.1 or WP_093083168.1 or WP_093083243.1 or WP_093085611.1 or WP_093085833.1 or WP_093088644.1 or WP_093089865.1 | -
3-hydroxyacyl-CoA dehydrogenase (acetoacetyl-CoA) | Acetoacetyl-CoA + H+ + Nicotinamide adenine dinucleotide - reduced <=> (S)-3-Hydroxybutanoyl-CoA + Nicotinamide adenine dinucleotide | cytosol | 1.1.1.35 | WP_093078775.1 or WP_093081920.1 or WP_093086763.1 or WP_093089588.1 or WP_093089629.1 | -
3-hydroxyacyl-CoA dehydrogenase (acetoacetyl-CoA) | (S)-3-Hydroxybutanoyl-CoA + Nicotinamide adenine dinucleotide => Acetoacetyl-CoA + H+ + Nicotinamide adenine dinucleotide - reduced | cytosol | 1.1.1.35 | WP_093075011.1 or WP_093078775.1 or WP_093086763.1 or WP_093089588.1 | -
3-ketoacyl-CoA thiolase | Acetoacetyl-CoA + Coenzyme A => 2 Acetyl-CoA | cytosol | 2.3.1.9 | WP_093079909.1 or WP_093083243.1 or WP_093085611.1 | -
Acetyl-CoA C-acyltransferase (butanoyl-CoA) (r) | Acetyl-CoA + Butanoyl-CoA <=> 3-Oxohexanoyl-CoA + Coenzyme A | cytosol | 2.3.1.9 | WP_093077974.1 or WP_093079909.1 or WP_093083168.1 or WP_093083243.1 or WP_093085611.1 | -
3-hydroxyacyl-CoA dehydrogenase (3-oxohexanoyl-CoA) | 3-Oxohexanoyl-CoA + H+ + Nicotinamide adenine dinucleotide - reduced <=> (S)-3-Hydroxyhexanoyl-CoA + Nicotinamide adenine dinucleotide | cytosol | 1.1.1.35 | WP_093078775.1 or WP_093081920.1 or WP_093086763.1 or WP_093089588.1 or WP_093089629.1 | -
3-hydroxyacyl-CoA dehydrogenase (3-oxohexanoyl-CoA) | (S)-3-Hydroxyhexanoyl-CoA + Nicotinamide adenine dinucleotide => 3-Oxohexanoyl-CoA + H+ + Nicotinamide adenine dinucleotide - reduced | cytosol | 1.1.1.35 | WP_093075011.1 or WP_093078775.1 or WP_093086763.1 or WP_093089588.1 | -
Acetyl-CoA C-acyltransferase (hexanoyl-CoA) (r) | Acetyl-CoA + Hexanoyl-CoA (n-C6:0CoA) <=> 3-Oxooctanoyl-CoA + Coenzyme A | cytosol | 2.3.1.9 | WP_093077974.1 or WP_093079909.1 or WP_093083168.1 or WP_093083243.1 or WP_093085611.1 | -
3-hydroxyacyl-CoA dehydrogenase (3-oxooctanoyl-CoA) | 3-Oxooctanoyl-CoA + H+ + Nicotinamide adenine dinucleotide - reduced <=> (S)-3-Hydroxyoctanoyl-CoA + Nicotinamide adenine dinucleotide | cytosol | 1.1.1.35 | WP_093078775.1 or WP_093081920.1 or WP_093086763.1 or WP_093089588.1 or WP_093089629.1 | -
3-hydroxyacyl-CoA dehydrogenase (3-oxooctanoyl-CoA) | (S)-3-Hydroxyoctanoyl-CoA + Nicotinamide adenine dinucleotide => 3-Oxooctanoyl-CoA + H+ + Nicotinamide adenine dinucleotide - reduced | cytosol | 1.1.1.35 | WP_093075011.1 or WP_093078775.1 or WP_093086763.1 or WP_093089588.1 | -
Acetyl-CoA C-acyltransferase (octanoyl-CoA) (r) | Acetyl-CoA + Octanoyl-CoA (n-C8:0CoA) <=> 3-Oxodecanoyl-CoA + Coenzyme A | cytosol | 2.3.1.9 | WP_093077974.1 or WP_093079909.1 or WP_093083168.1 or WP_093083243.1 or WP_093085611.1 | -
3-hydroxyacyl-CoA dehydrogenase (3-oxodecanoyl-CoA) | 3-Oxodecanoyl-CoA + H+ + Nicotinamide adenine dinucleotide - reduced <=> (S)-3-Hydroxydecanoyl-CoA + Nicotinamide adenine dinucleotide | cytosol | 1.1.1.35 | WP_093078775.1 or WP_093081920.1 or WP_093086763.1 or WP_093089588.1 or WP_093089629.1 | -
3-hydroxyacyl-CoA dehydratase (3-hydroxydecanoyl-CoA) | (S)-3-Hydroxydecanoyl-CoA <=> Trans-Dec-2-enoyl-CoA + H2O | cytosol | 4.2.1.74 | WP_093074938.1 or WP_093078775.1 or WP_093078948.1 or WP_093081491.1 or WP_093081833.1 or WP_093085201.1 or WP_093085970.1 or WP_093086288.1 or WP_093086763.1 or WP_093089588.1 | -
Acyl-CoA dehydrogenase (decanoyl-CoA) | Decanoyl-CoA (n-C10:0CoA) + Flavin adenine dinucleotide oxidized <=> Trans-Dec-2-enoyl-CoA + Flavin adenine dinucleotide reduced | cytosol | 1.3.99.3 | WP_093080368.1 or WP_093083899.1 or WP_093084128.1 or WP_093085174.1 or WP_093085943.1 or WP_093087824.1 or WP_093087830.1 | -
3-hydroxyacyl-CoA dehydrogenase (3-oxodecanoyl-CoA) | (S)-3-Hydroxydecanoyl-CoA + Nicotinamide adenine dinucleotide => 3-Oxodecanoyl-CoA + H+ + Nicotinamide adenine dinucleotide - reduced | cytosol | 1.1.1.35 | WP_093075011.1 or WP_093078775.1 or WP_093086763.1 or WP_093089588.1 | -
Acetyl-CoA C-acyltransferase (dodecanoyl-CoA) (r) | Acetyl-CoA + Dodecanoyl-CoA (n-C12:0CoA) <=> 3-Oxotetradecanoyl-CoA + Coenzyme A | cytosol | 2.3.1.9 | WP_093077974.1 or WP_093083168.1 or WP_093083243.1 or WP_093085611.1 | -
3-hydroxyacyl-CoA dehydrogenase (3-oxotetradecanoyl-CoA) | 3-Oxotetradecanoyl-CoA + H+ + Nicotinamide adenine dinucleotide - reduced <=> (S)-3-Hydroxytetradecanoyl-CoA + Nicotinamide adenine dinucleotide | cytosol | 1.1.1.35 | WP_093078775.1 or WP_093081920.1 or WP_093086763.1 or WP_093089588.1 or WP_093089629.1 | -
3-hydroxyacyl-CoA dehydrogenase (3-oxotetradecanoyl-CoA) | (S)-3-Hydroxytetradecanoyl-CoA + Nicotinamide adenine dinucleotide => 3-Oxotetradecanoyl-CoA + H+ + Nicotinamide adenine dinucleotide - reduced | cytosol | 1.1.1.35 | WP_093075011.1 or WP_093078775.1 or WP_093086763.1 or WP_093089588.1 | -
Acetyl-CoA C-acyltransferase (tetradecanoyl-CoA) (r) | Acetyl-CoA + Tetradecanoyl-CoA (n-C14:0CoA) <=> 3-Oxohexadecanoyl-CoA + Coenzyme A | cytosol | 2.3.1.9 | WP_093077974.1 or WP_093079909.1 or WP_093083168.1 or WP_093083243.1 or WP_093085611.1 | -
3-hydroxyacyl-CoA dehydrogenase (3-oxohexadecanoyl-CoA) | 3-Oxohexadecanoyl-CoA + H+ + Nicotinamide adenine dinucleotide - reduced <=> (S)-3-Hydroxyhexadecanoyl-CoA + Nicotinamide adenine dinucleotide | cytosol | 1.1.1.35 | WP_093078775.1 or WP_093081920.1 or WP_093086763.1 or WP_093089588.1 or WP_093089629.1 | -
3-hydroxyacyl-CoA dehydrogenase (3-oxohexadecanoyl-CoA) | (S)-3-Hydroxyhexadecanoyl-CoA + Nicotinamide adenine dinucleotide => 3-Oxohexadecanoyl-CoA + H+ + Nicotinamide adenine dinucleotide - reduced | cytosol | 1.1.1.35 | WP_093075011.1 or WP_093078775.1 or WP_093086763.1 or WP_093089588.1 | -
Acetyl-CoA acyltransferase (hexadecanoyl-CoA), (r) | 3-Oxooctadecanoyl-CoA + Coenzyme A <=> Acetyl-CoA + Palmitoyl-CoA (n-C16:0CoA) | cytosol | - | WP_093083168.1 or WP_093083243.1 or WP_093085611.1 | -
Acetyl-CoA carboxylase | Acetyl-CoA + ATP + Bicarbonate => ADP + H+ + Malonyl-CoA + Phosphate | cytosol | 6.4.1.2 | WP_093086945.1 and WP_093089650.1 | -
Malonyl-CoA-ACP transacylase | Acyl carrier protein + Malonyl-CoA <=> Coenzyme A + Malonyl-[acyl-carrier protein] | cytosol | 2.3.1.86 | WP_093078970.1 | -
Beta-ketoacyl-ACP synthase | Acetyl-ACP + H+ + Malonyl-[acyl-carrier protein] => Acyl carrier protein + Acetoacetyl-ACP + CO2 | cytosol | 2.3.1.86 | WP_093075998.1 | -
Acetyl-CoA ACP transacylase | Acyl carrier protein + Acetyl-CoA <=> Acetyl-ACP + Coenzyme A | cytosol | 2.3.1.86 | WP_093075998.1 or WP_093087213.1 | -
Beta-ketoacyl-ACP synthase (2) | Acetyl-CoA + H+ + Malonyl-[acyl-carrier protein] => Acetoacetyl-ACP + CO2 + Coenzyme A | cytosol | 2.3.1.180 | WP_093075998.1 or WP_093087213.1 | -
Malonyl-ACP decarboxylase | H+ + Malonyl-[acyl-carrier protein] => Acetyl-ACP + CO2 | cytosol | 4.1.1.87 | WP_093075998.1 | -
Acetyl-CoA C-acyltransferase (decanoyl-CoA) (r) | 3-Oxododecanoyl-CoA + Coenzyme A => Acetyl-CoA + Decanoyl-CoA (n-C10:0CoA) | cytosol | 2.3.1.9 | WP_093077974.1 or WP_093083168.1 or WP_093083243.1 or WP_093085611.1 | -
3-hydroxyacyl-CoA dehydrogenase (3-oxododecanoyl-CoA) | 3-Oxododecanoyl-CoA + H+ + Nicotinamide adenine dinucleotide - reduced <=> (S)-3-Hydroxydodecanoyl-CoA + Nicotinamide adenine dinucleotide | cytosol | 1.1.1.35 | WP_093078775.1 or WP_093081920.1 or WP_093086763.1 or WP_093089588.1 or WP_093089629.1 | -
3-hydroxyacyl-CoA dehydrogenase (3-oxododecanoyl-CoA) | (S)-3-Hydroxydodecanoyl-CoA + Nicotinamide adenine dinucleotide => 3-Oxododecanoyl-CoA + H+ + Nicotinamide adenine dinucleotide - reduced | cytosol | 1.1.1.35 | WP_093075011.1 or WP_093078775.1 or WP_093086763.1 or WP_093089588.1 | -
3-hydroxyacyl-CoA dehydrogenase (3-oxooctadecanoyl-CoA), peroxisomal | 3-Oxooctadecanoyl-CoA + H+ + Nicotinamide adenine dinucleotide - reduced <=> (S)-3-Hydroxyoctadecanoyl-CoA + Nicotinamide adenine dinucleotide | cytosol | 1.1.1.35 | WP_093078775.1 or WP_093081920.1 or WP_093086763.1 or WP_093089588.1 or WP_093089629.1 | -
3-hydroxyacyl-CoA dehydrogenase (3-oxooctadecanoyl-CoA) | (S)-3-Hydroxyoctadecanoyl-CoA + Nicotinamide adenine dinucleotide => 3-Oxooctadecanoyl-CoA + H+ + Nicotinamide adenine dinucleotide - reduced | cytosol | 1.1.1.35 | WP_093078775.1 or WP_093086763.1 or WP_093089588.1 | -

Subsystem: Membrane Lipid Metabolism